# Chromatin organisation > nucleosome remodeling > other chromatin remodeling activities > Rad5/16-like group > chromatin remodeling factor (Rad5-like)

Organism: Populus trichocarpa
Source: MapMan bin assignment (PLAZA 5.0)

Genes assigned to this bin (1):
- LOC7463406 (DNA repair protein RAD16)

Identifier: 12.4.8.3.2
Parent bin: Chromatin organisation > nucleosome remodeling > other chromatin remodeling activities > Rad5/16-like group
